Organism: Calidifontibacillus erzurumensis. Proteins placed by automatic annotation (unreviewed entries).

Sub-pathway: D-glyceraldehyde 3-phosphate and beta-D-fructose 6-phosphate from D-ribose 5-phosphate and D-xylulose 5-phosphate (non-oxidative stage)
Step 2 of 3: transaldolase (EC 2.2.1.2). Genes: fsa (HR057_10125, A0A8J8GEN2)
  D-sedoheptulose 7-phosphate + D-glyceraldehyde 3-phosphate = D-erythrose 4-phosphate + beta-D-fructose 6-phosphate [RHEA:17053]

Pathway: pentose phosphate pathway (carbohydrate degradation) in Calidifontibacillus erzurumensis.
